Reactions with no subsystem in Henningerozyma blattae (part 12 of 16)
Subsystem of ecModel_batch (Yeast-Species-GEMs, ec_Tetrapisispora_blattae_GEM), a genome-scale metabolic model of Henningerozyma blattae. It holds 3287 reactions and 553 genes.

2311. triglyceride transport, ER membrane-cytoplasm
   triglyceride backbone [endoplasmic reticulum membrane] -> triglyceride backbone [cytoplasm]

2312. triglyceride transport, ER membrane-cytoplasm (reversible)
   triglyceride backbone [cytoplasm] -> triglyceride backbone [endoplasmic reticulum membrane]

2313. triglyceride (1-16:0, 2-18:1, 3-16:0) [endoplasmic reticulum membrane] SLIME rxn
   triglyceride (1-16:0, 2-18:1, 3-16:0) [endoplasmic reticulum membrane] -> 0.833373 triglyceride backbone [endoplasmic reticulum membrane] + 0.512858 C16:0 chain [cytoplasm] + 0.282467 C18:1 chain [cytoplasm]

2314. triglyceride (1-16:1, 2-16:1, 3-16:0) [endoplasmic reticulum membrane] SLIME rxn
   triglyceride (1-16:1, 2-16:1, 3-16:0) [endoplasmic reticulum membrane] -> 0.803304 triglyceride backbone [endoplasmic reticulum membrane] + 0.256429 C16:0 chain [cytoplasm] + 0.508826 C16:1 chain [cytoplasm]

2315. triglyceride (1-16:1, 2-18:1, 3-16:0) [endoplasmic reticulum membrane] SLIME rxn
   triglyceride (1-16:1, 2-18:1, 3-16:0) [endoplasmic reticulum membrane] -> 0.831358 triglyceride backbone [endoplasmic reticulum membrane] + 0.256429 C16:0 chain [cytoplasm] + 0.254413 C16:1 chain [cytoplasm] + 0.282467 C18:1 chain [cytoplasm]

2316. triglyceride (1-18:0, 2-16:1, 3-16:0) [endoplasmic reticulum membrane] SLIME rxn
   triglyceride (1-18:0, 2-16:1, 3-16:0) [endoplasmic reticulum membrane] -> 0.833373 triglyceride backbone [endoplasmic reticulum membrane] + 0.256429 C16:0 chain [cytoplasm] + 0.254413 C16:1 chain [cytoplasm] + 0.284483 C18:0 chain [cytoplasm]

2317. triglyceride (1-18:0, 2-18:1, 3-16:0) [endoplasmic reticulum membrane] SLIME rxn
   triglyceride (1-18:0, 2-18:1, 3-16:0) [endoplasmic reticulum membrane] -> 0.861427 triglyceride backbone [endoplasmic reticulum membrane] + 0.256429 C16:0 chain [cytoplasm] + 0.284483 C18:0 chain [cytoplasm] + 0.282467 C18:1 chain [cytoplasm]

2318. triglyceride (1-18:1, 2-16:1, 3-16:0) [endoplasmic reticulum membrane] SLIME rxn
   triglyceride (1-18:1, 2-16:1, 3-16:0) [endoplasmic reticulum membrane] -> 0.831358 triglyceride backbone [endoplasmic reticulum membrane] + 0.256429 C16:0 chain [cytoplasm] + 0.254413 C16:1 chain [cytoplasm] + 0.282467 C18:1 chain [cytoplasm]

2319. triglyceride (1-18:1, 2-18:1, 3-16:0) [endoplasmic reticulum membrane] SLIME rxn
   triglyceride (1-18:1, 2-18:1, 3-16:0) [endoplasmic reticulum membrane] -> 0.859411 triglyceride backbone [endoplasmic reticulum membrane] + 0.256429 C16:0 chain [cytoplasm] + 0.564934 C18:1 chain [cytoplasm]

2320. triglyceride (1-16:0, 2-16:1, 3-16:1) [endoplasmic reticulum membrane] SLIME rxn
   triglyceride (1-16:0, 2-16:1, 3-16:1) [endoplasmic reticulum membrane] -> 0.803304 triglyceride backbone [endoplasmic reticulum membrane] + 0.256429 C16:0 chain [cytoplasm] + 0.508826 C16:1 chain [cytoplasm]

2321. triglyceride (1-16:0, 2-18:1, 3-16:1) [endoplasmic reticulum membrane] SLIME rxn
   triglyceride (1-16:0, 2-18:1, 3-16:1) [endoplasmic reticulum membrane] -> 0.831358 triglyceride backbone [endoplasmic reticulum membrane] + 0.256429 C16:0 chain [cytoplasm] + 0.254413 C16:1 chain [cytoplasm] + 0.282467 C18:1 chain [cytoplasm]

2322. triglyceride (1-16:1, 2-16:1, 3-16:1) [endoplasmic reticulum membrane] SLIME rxn
   triglyceride (1-16:1, 2-16:1, 3-16:1) [endoplasmic reticulum membrane] -> 0.801288 triglyceride backbone [endoplasmic reticulum membrane] + 0.763239 C16:1 chain [cytoplasm]

2323. triglyceride (1-16:1, 2-18:1, 3-16:1) [endoplasmic reticulum membrane] SLIME rxn
   triglyceride (1-16:1, 2-18:1, 3-16:1) [endoplasmic reticulum membrane] -> 0.829342 triglyceride backbone [endoplasmic reticulum membrane] + 0.508826 C16:1 chain [cytoplasm] + 0.282467 C18:1 chain [cytoplasm]

2324. triglyceride (1-18:0, 2-16:1, 3-16:1) [endoplasmic reticulum membrane] SLIME rxn
   triglyceride (1-18:0, 2-16:1, 3-16:1) [endoplasmic reticulum membrane] -> 0.831358 triglyceride backbone [endoplasmic reticulum membrane] + 0.508826 C16:1 chain [cytoplasm] + 0.284483 C18:0 chain [cytoplasm]

2325. triglyceride (1-18:0, 2-18:1, 3-16:1) [endoplasmic reticulum membrane] SLIME rxn
   triglyceride (1-18:0, 2-18:1, 3-16:1) [endoplasmic reticulum membrane] -> 0.859411 triglyceride backbone [endoplasmic reticulum membrane] + 0.254413 C16:1 chain [cytoplasm] + 0.284483 C18:0 chain [cytoplasm] + 0.282467 C18:1 chain [cytoplasm]

2326. triglyceride (1-18:1, 2-16:1, 3-16:1) [endoplasmic reticulum membrane] SLIME rxn
   triglyceride (1-18:1, 2-16:1, 3-16:1) [endoplasmic reticulum membrane] -> 0.829342 triglyceride backbone [endoplasmic reticulum membrane] + 0.508826 C16:1 chain [cytoplasm] + 0.282467 C18:1 chain [cytoplasm]

2327. triglyceride (1-18:1, 2-18:1, 3-16:1) [endoplasmic reticulum membrane] SLIME rxn
   triglyceride (1-18:1, 2-18:1, 3-16:1) [endoplasmic reticulum membrane] -> 0.857395 triglyceride backbone [endoplasmic reticulum membrane] + 0.254413 C16:1 chain [cytoplasm] + 0.564934 C18:1 chain [cytoplasm]

2328. triglyceride (1-16:0, 2-16:1, 3-18:0) [endoplasmic reticulum membrane] SLIME rxn
   triglyceride (1-16:0, 2-16:1, 3-18:0) [endoplasmic reticulum membrane] -> 0.833373 triglyceride backbone [endoplasmic reticulum membrane] + 0.256429 C16:0 chain [cytoplasm] + 0.254413 C16:1 chain [cytoplasm] + 0.284483 C18:0 chain [cytoplasm]

2329. triglyceride (1-16:0, 2-18:1, 3-18:0) [endoplasmic reticulum membrane] SLIME rxn
   triglyceride (1-16:0, 2-18:1, 3-18:0) [endoplasmic reticulum membrane] -> 0.861427 triglyceride backbone [endoplasmic reticulum membrane] + 0.256429 C16:0 chain [cytoplasm] + 0.284483 C18:0 chain [cytoplasm] + 0.282467 C18:1 chain [cytoplasm]

2330. triglyceride (1-16:1, 2-16:1, 3-18:0) [endoplasmic reticulum membrane] SLIME rxn
   triglyceride (1-16:1, 2-16:1, 3-18:0) [endoplasmic reticulum membrane] -> 0.831358 triglyceride backbone [endoplasmic reticulum membrane] + 0.508826 C16:1 chain [cytoplasm] + 0.284483 C18:0 chain [cytoplasm]

2331. triglyceride (1-16:1, 2-18:1, 3-18:0) [endoplasmic reticulum membrane] SLIME rxn
   triglyceride (1-16:1, 2-18:1, 3-18:0) [endoplasmic reticulum membrane] -> 0.859411 triglyceride backbone [endoplasmic reticulum membrane] + 0.254413 C16:1 chain [cytoplasm] + 0.284483 C18:0 chain [cytoplasm] + 0.282467 C18:1 chain [cytoplasm]

2332. triglyceride (1-18:0, 2-16:1, 3-18:0) [endoplasmic reticulum membrane] SLIME rxn
   triglyceride (1-18:0, 2-16:1, 3-18:0) [endoplasmic reticulum membrane] -> 0.861427 triglyceride backbone [endoplasmic reticulum membrane] + 0.254413 C16:1 chain [cytoplasm] + 0.568965 C18:0 chain [cytoplasm]

2333. triglyceride (1-18:0, 2-18:1, 3-18:0) [endoplasmic reticulum membrane] SLIME rxn
   triglyceride (1-18:0, 2-18:1, 3-18:0) [endoplasmic reticulum membrane] -> 0.889481 triglyceride backbone [endoplasmic reticulum membrane] + 0.568965 C18:0 chain [cytoplasm] + 0.282467 C18:1 chain [cytoplasm]

2334. triglyceride (1-18:1, 2-16:1, 3-18:0) [endoplasmic reticulum membrane] SLIME rxn
   triglyceride (1-18:1, 2-16:1, 3-18:0) [endoplasmic reticulum membrane] -> 0.859411 triglyceride backbone [endoplasmic reticulum membrane] + 0.254413 C16:1 chain [cytoplasm] + 0.284483 C18:0 chain [cytoplasm] + 0.282467 C18:1 chain [cytoplasm]

2335. triglyceride (1-18:1, 2-18:1, 3-18:0) [endoplasmic reticulum membrane] SLIME rxn
   triglyceride (1-18:1, 2-18:1, 3-18:0) [endoplasmic reticulum membrane] -> 0.887465 triglyceride backbone [endoplasmic reticulum membrane] + 0.284483 C18:0 chain [cytoplasm] + 0.564934 C18:1 chain [cytoplasm]

2336. triglyceride (1-16:0, 2-16:1, 3-18:1) [endoplasmic reticulum membrane] SLIME rxn
   triglyceride (1-16:0, 2-16:1, 3-18:1) [endoplasmic reticulum membrane] -> 0.831358 triglyceride backbone [endoplasmic reticulum membrane] + 0.256429 C16:0 chain [cytoplasm] + 0.254413 C16:1 chain [cytoplasm] + 0.282467 C18:1 chain [cytoplasm]

2337. triglyceride (1-16:0, 2-18:1, 3-18:1) [endoplasmic reticulum membrane] SLIME rxn
   triglyceride (1-16:0, 2-18:1, 3-18:1) [endoplasmic reticulum membrane] -> 0.859411 triglyceride backbone [endoplasmic reticulum membrane] + 0.256429 C16:0 chain [cytoplasm] + 0.564934 C18:1 chain [cytoplasm]

2338. triglyceride (1-16:1, 2-16:1, 3-18:1) [endoplasmic reticulum membrane] SLIME rxn
   triglyceride (1-16:1, 2-16:1, 3-18:1) [endoplasmic reticulum membrane] -> 0.829342 triglyceride backbone [endoplasmic reticulum membrane] + 0.508826 C16:1 chain [cytoplasm] + 0.282467 C18:1 chain [cytoplasm]

2339. triglyceride (1-16:1, 2-18:1, 3-18:1) [endoplasmic reticulum membrane] SLIME rxn
   triglyceride (1-16:1, 2-18:1, 3-18:1) [endoplasmic reticulum membrane] -> 0.857395 triglyceride backbone [endoplasmic reticulum membrane] + 0.254413 C16:1 chain [cytoplasm] + 0.564934 C18:1 chain [cytoplasm]

2340. triglyceride (1-18:0, 2-16:1, 3-18:1) [endoplasmic reticulum membrane] SLIME rxn
   triglyceride (1-18:0, 2-16:1, 3-18:1) [endoplasmic reticulum membrane] -> 0.859411 triglyceride backbone [endoplasmic reticulum membrane] + 0.254413 C16:1 chain [cytoplasm] + 0.284483 C18:0 chain [cytoplasm] + 0.282467 C18:1 chain [cytoplasm]

2341. triglyceride (1-18:0, 2-18:1, 3-18:1) [endoplasmic reticulum membrane] SLIME rxn
   triglyceride (1-18:0, 2-18:1, 3-18:1) [endoplasmic reticulum membrane] -> 0.887465 triglyceride backbone [endoplasmic reticulum membrane] + 0.284483 C18:0 chain [cytoplasm] + 0.564934 C18:1 chain [cytoplasm]

2342. triglyceride (1-18:1, 2-16:1, 3-18:1) [endoplasmic reticulum membrane] SLIME rxn
   triglyceride (1-18:1, 2-16:1, 3-18:1) [endoplasmic reticulum membrane] -> 0.857395 triglyceride backbone [endoplasmic reticulum membrane] + 0.254413 C16:1 chain [cytoplasm] + 0.564934 C18:1 chain [cytoplasm]

2343. triglyceride (1-18:1, 2-18:1, 3-18:1) [endoplasmic reticulum membrane] SLIME rxn
   triglyceride (1-18:1, 2-18:1, 3-18:1) [endoplasmic reticulum membrane] -> 0.885449 triglyceride backbone [endoplasmic reticulum membrane] + 0.8474 C18:1 chain [cytoplasm]

2344. (1->3)-beta-D-glucan transport
   (1->3)-beta-D-glucan [cell envelope] -> (1->3)-beta-D-glucan [cytoplasm]

2345. (1->3)-beta-D-glucan transport (reversible)
   (1->3)-beta-D-glucan [cytoplasm] -> (1->3)-beta-D-glucan [cell envelope]

2346. 1D-myo-inositol 1-phosphate transport
   1D-myo-inositol 1-phosphate [endoplasmic reticulum] -> 1D-myo-inositol 1-phosphate [cytoplasm]

2347. 1D-myo-inositol 1-phosphate transport (reversible)
   1D-myo-inositol 1-phosphate [cytoplasm] -> 1D-myo-inositol 1-phosphate [endoplasmic reticulum]

2348. 2-dehydro-3-deoxy-D-arabino-heptonate7-phohsphate transport
   7-phospho-2-dehydro-3-deoxy-D-arabino-heptonic acid [cytoplasm] -> 7-phospho-2-dehydro-3-deoxy-D-arabino-heptonic acid [mitochondrion]

2349. 2-dehydro-3-deoxy-D-arabino-heptonate7-phohsphate transport (reversible)
   7-phospho-2-dehydro-3-deoxy-D-arabino-heptonic acid [mitochondrion] -> 7-phospho-2-dehydro-3-deoxy-D-arabino-heptonic acid [cytoplasm]

2350. 2-dehydropantoate transport
   2-dehydropantoate [cytoplasm] -> 2-dehydropantoate [mitochondrion]

2351. 2-dehydropantoate transport (reversible)
   2-dehydropantoate [mitochondrion] -> 2-dehydropantoate [cytoplasm]

2352. 2-isopropylmalate transport
   2-isopropylmalate [cytoplasm] -> 2-isopropylmalate [extracellular]

2353. 2-isopropylmalate transport (reversible)
   2-isopropylmalate [extracellular] -> 2-isopropylmalate [cytoplasm]

2354. 2-isopropylmalate transport
   2-isopropylmalate [cytoplasm] -> 2-isopropylmalate [mitochondrion]
   Genes: OAC1 [I2H010_TETBL]

2355. 2-isopropylmalate transport (reversible)
   2-isopropylmalate [mitochondrion] -> 2-isopropylmalate [cytoplasm]
   Genes: OAC1 [I2H010_TETBL]

2356. 2-methyl-1-butanol transport
   2-methylbutanol [cytoplasm] -> 2-methylbutanol [extracellular]

2357. 2-methyl-1-butanol transport (reversible)
   2-methylbutanol [extracellular] -> 2-methylbutanol [cytoplasm]

2358. 2-methyl-1-butanol transport
   2-methylbutanol [cytoplasm] -> 2-methylbutanol [mitochondrion]

2359. 2-methyl-1-butanol transport (reversible)
   2-methylbutanol [mitochondrion] -> 2-methylbutanol [cytoplasm]

2360. 2-methylbutanal transport
   2-methylbutanal [cytoplasm] -> 2-methylbutanal [extracellular]

2361. 2-methylbutanal transport (reversible)
   2-methylbutanal [extracellular] -> 2-methylbutanal [cytoplasm]

2362. 2-methylbutanal transport
   2-methylbutanal [cytoplasm] -> 2-methylbutanal [mitochondrion]

2363. 2-methylbutanal transport (reversible)
   2-methylbutanal [mitochondrion] -> 2-methylbutanal [cytoplasm]

2364. 2-methylpropanal transport
   isobutyraldehyde [cytoplasm] -> isobutyraldehyde [extracellular]

2365. 2-methylpropanal transport (reversible)
   isobutyraldehyde [extracellular] -> isobutyraldehyde [cytoplasm]

2366. 2-methylpropanal transport
   isobutyraldehyde [cytoplasm] -> isobutyraldehyde [mitochondrion]

2367. 2-methylpropanal transport (reversible)
   isobutyraldehyde [mitochondrion] -> isobutyraldehyde [cytoplasm]

2368. 2-phenylethanol transport
   2-phenylethanol [extracellular] -> 2-phenylethanol [cytoplasm]

2369. 2-phenylethanol transport (reversible)
   2-phenylethanol [cytoplasm] -> 2-phenylethanol [extracellular]

2370. 2-phenylethanol transport (reversible)
   2-phenylethanol [cytoplasm] -> 2-phenylethanol [mitochondrion]

2371. 2-phenylethanol transport
   2-phenylethanol [mitochondrion] -> 2-phenylethanol [cytoplasm]

2372. 3-carboxy-4-methyl-2-oxopentanoate transport
   (2S)-2-isopropyl-3-oxosuccinate [cytoplasm] -> (2S)-2-isopropyl-3-oxosuccinate [mitochondrion]

2373. 3-carboxy-4-methyl-2-oxopentanoate transport (reversible)
   (2S)-2-isopropyl-3-oxosuccinate [mitochondrion] -> (2S)-2-isopropyl-3-oxosuccinate [cytoplasm]

2374. 3-methyl-2-oxopentanoate transport
   (S)-3-methyl-2-oxopentanoate [cytoplasm] -> (S)-3-methyl-2-oxopentanoate [mitochondrion]

2375. 3-methyl-2-oxopentanoate transport (reversible)
   (S)-3-methyl-2-oxopentanoate [mitochondrion] -> (S)-3-methyl-2-oxopentanoate [cytoplasm]

2376. 3-methyl-oxopentanoate trasport (reversible)
   (S)-3-methyl-2-oxopentanoate [cytoplasm] -> (S)-3-methyl-2-oxopentanoate [extracellular]

2377. 3-methyl-oxopentanoate trasport
   (S)-3-methyl-2-oxopentanoate [extracellular] -> (S)-3-methyl-2-oxopentanoate [cytoplasm]

2378. 3-methylbutanal transport
   3-methylbutanal [cytoplasm] -> 3-methylbutanal [extracellular]

2379. 3-methylbutanal transport (reversible)
   3-methylbutanal [extracellular] -> 3-methylbutanal [cytoplasm]

2380. 3-methylbutanal transport
   3-methylbutanal [cytoplasm] -> 3-methylbutanal [mitochondrion]

2381. 3-methylbutanal transport (reversible)
   3-methylbutanal [mitochondrion] -> 3-methylbutanal [cytoplasm]

2382. 3-octaprenyl-4-hydroxybenzoate transport
   3-hexaprenyl-4-hydroxybenzoic acid [cytoplasm] -> 3-hexaprenyl-4-hydroxybenzoic acid [mitochondrion]

2383. 3-octaprenyl-4-hydroxybenzoate transport (reversible)
   3-hexaprenyl-4-hydroxybenzoic acid [mitochondrion] -> 3-hexaprenyl-4-hydroxybenzoic acid [cytoplasm]

2384. 3-hexaprenyl-4,5-dihydroxybenzoate hydroxylase (arm)
   3-hexaprenyl-4-hydroxybenzoic acid + 0.5 oxygen -> pmet_r_0043  (cytoplasm)
   Genes: YAH1 [I2H6W6_TETBL] or ARH1 [I2GVB7_TETBL]

2385. 4-hydroxy-2-oxoglutarate transport
   4-hydroxy-2-oxoglutarate [cytoplasm] -> 4-hydroxy-2-oxoglutarate [mitochondrion]

2386. 4-hydroxy-2-oxoglutarate transport (reversible)
   4-hydroxy-2-oxoglutarate [mitochondrion] -> 4-hydroxy-2-oxoglutarate [cytoplasm]

2387. 4-hydroxy-2-oxoglutarate transport
   4-hydroxy-2-oxoglutarate [cytoplasm] -> 4-hydroxy-2-oxoglutarate [peroxisome]

2388. 4-hydroxy-2-oxoglutarate transport (reversible)
   4-hydroxy-2-oxoglutarate [peroxisome] -> 4-hydroxy-2-oxoglutarate [cytoplasm]

2389. 5'-nucleotidase (dCMP)
   dCMP + H2O -> deoxycytidine + phosphate  (cytoplasm)

2390. 5-aminolevulinate transport
   5-aminolevulinate [cytoplasm] -> 5-aminolevulinate [mitochondrion]

2391. 5-aminolevulinate transport (reversible)
   5-aminolevulinate [mitochondrion] -> 5-aminolevulinate [cytoplasm]

2392. 7,8-diaminononanoate transport
   7,8-diaminononanoate [extracellular] -> 7,8-diaminononanoate [cytoplasm]

2393. 7,8-diaminononanoate transport (reversible)
   7,8-diaminononanoate [cytoplasm] -> 7,8-diaminononanoate [extracellular]

2394. ceramide transport
   ceramide-1 (C24) [Golgi] -> ceramide-1 (C24) [endoplasmic reticulum]

2395. ceramide transport (reversible)
   ceramide-1 (C24) [endoplasmic reticulum] -> ceramide-1 (C24) [Golgi]

2396. ceramide-1 (C24) [Golgi] SLIME rxn
   ceramide-1 (C24) [Golgi] -> 0.652142 ceramide backbone [Golgi] + 0.284483 C18:0 chain [cytoplasm] + 0.368644 C24:0 chain [cytoplasm]

2397. ceramide transport
   ceramide-2 (C24) [Golgi] -> ceramide-2 (C24) [endoplasmic reticulum]

2398. ceramide transport (reversible)
   ceramide-2 (C24) [endoplasmic reticulum] -> ceramide-2 (C24) [Golgi]

2399. ceramide-2 (C24) [Golgi] SLIME rxn
   ceramide-2 (C24) [Golgi] -> 0.668141 ceramide backbone [Golgi] + 0.284483 C18:0 chain [cytoplasm] + 0.368644 C24:0 chain [cytoplasm]

2400. ceramide transport
   ceramide-1 (C26) [Golgi] -> ceramide-1 (C26) [endoplasmic reticulum]

2401. ceramide transport (reversible)
   ceramide-1 (C26) [endoplasmic reticulum] -> ceramide-1 (C26) [Golgi]

2402. ceramide-1 (C26) [Golgi] SLIME rxn
   ceramide-1 (C26) [Golgi] -> 0.680196 ceramide backbone [Golgi] + 0.284483 C18:0 chain [cytoplasm] + 0.396698 C26:0 chain [cytoplasm]

2403. ceramide transport
   ceramide-2 (C26) [Golgi] -> ceramide-2 (C26) [endoplasmic reticulum]

2404. ceramide transport (reversible)
   ceramide-2 (C26) [endoplasmic reticulum] -> ceramide-2 (C26) [Golgi]

2405. ceramide-2 (C26) [Golgi] SLIME rxn
   ceramide-2 (C26) [Golgi] -> 0.696195 ceramide backbone [Golgi] + 0.284483 C18:0 chain [cytoplasm] + 0.396698 C26:0 chain [cytoplasm]

2406. cytidylate kinase (dCMP)
   ATP + dCMP -> ADP + dCDP  (cytoplasm)

2407. dCDP transport
   dCDP [cytoplasm] -> dCDP [nucleus]

2408. dCDP transport (reversible)
   dCDP [nucleus] -> dCDP [cytoplasm]

2409. cytidylate kinase (dCMP) (reversible)
   ADP + dCDP -> ATP + dCMP  (cytoplasm)

2410. D-arabinose transport
   D-arabinose [extracellular] -> D-arabinose [cytoplasm]
   Genes: Tetrapisispora_blattae@Seq_1400 or HXT7 [YDR342C] or HXT4 [YHR092C]

2411. arabinose reductase (D-arabinose)
   D-arabinose + H+ + NADPH -> NADP(+) + D-arabinitol  (cytoplasm)

2412. D-arabinitol:NAT 4-oxidoreductase, EC 1.1.1.11
   NAD + D-arabinitol -> D-xylulose + H+ + NADH  (cytoplasm)

2413. D-arabinose transport (reversible)
   D-arabinose [cytoplasm] -> D-arabinose [extracellular]
   Genes: Tetrapisispora_blattae@Seq_1400 or HXT7 [YDR342C] or HXT4 [YHR092C]

2414. D-erythrose 4-phosphate transport
   D-erythrose 4-phosphate [cytoplasm] -> D-erythrose 4-phosphate [mitochondrion]

2415. D-erythrose 4-phosphate transport (reversible)
   D-erythrose 4-phosphate [mitochondrion] -> D-erythrose 4-phosphate [cytoplasm]

2416. D-sorbitol transport
   D-glucitol [extracellular] -> D-glucitol [cytoplasm]
   Genes: HXT15 [YDL245C] or HXT13 [YEL069C] or HXT16 [YJR158W] or HXT17 [YNR072W]

2417. D-sorbitol transport (reversible)
   D-glucitol [cytoplasm] -> D-glucitol [extracellular]
   Genes: HXT15 [YDL245C] or HXT13 [YEL069C] or HXT16 [YJR158W] or HXT17 [YNR072W]

2418. D-xylose transport
   D-xylose [extracellular] -> D-xylose [cytoplasm]
   Genes: Tetrapisispora_blattae@Seq_1400 or HXT4 [YHR092C]

2419. D-xylose transport (reversible)
   D-xylose [cytoplasm] -> D-xylose [extracellular]
   Genes: Tetrapisispora_blattae@Seq_1400 or HXT4 [YHR092C]

2420. deamino-NAD+ diffusion
   deamido-NAD(+) [cytoplasm] -> deamido-NAD(+) [nucleus]

2421. deamino-NAD+ diffusion (reversible)
   deamido-NAD(+) [nucleus] -> deamido-NAD(+) [cytoplasm]

2422. dihydrofolate transport
   dihydrofolic acid [cytoplasm] -> dihydrofolic acid [mitochondrion]

2423. dihydrofolate transport (reversible)
   dihydrofolic acid [mitochondrion] -> dihydrofolic acid [cytoplasm]

2424. dihydropteroate transport
   7,8-dihydropteroate [cytoplasm] -> 7,8-dihydropteroate [mitochondrion]

2425. dihydropteroate transport (reversible)
   7,8-dihydropteroate [mitochondrion] -> 7,8-dihydropteroate [cytoplasm]

2426. dihydroxyacetone phosphate transport
   dihydroxyacetone phosphate [mitochondrion] -> dihydroxyacetone phosphate [cytoplasm]

2427. methylglyoxal synthase
   dihydroxyacetone phosphate -> methylglyoxal + phosphate  (cytoplasm)

2428. dihydroxyacetone phosphate transport, cytoplasm-ER membrane
   dihydroxyacetone phosphate [cytoplasm] -> dihydroxyacetone phosphate [endoplasmic reticulum membrane]

2429. dihydroxyacetone phosphate transport, cytoplasm-ER membrane (reversible)
   dihydroxyacetone phosphate [endoplasmic reticulum membrane] -> dihydroxyacetone phosphate [cytoplasm]

2430. dihydroxyacetone phosphate transport, cytoplasm-lipid particle
   dihydroxyacetone phosphate [cytoplasm] -> dihydroxyacetone phosphate [lipid particle]

2431. dihydroxyacetone phosphate transport, cytoplasm-lipid particle (reversible)
   dihydroxyacetone phosphate [lipid particle] -> dihydroxyacetone phosphate [cytoplasm]

2432. dihydroxyacetone phosphate transport (reversible)
   dihydroxyacetone phosphate [cytoplasm] -> dihydroxyacetone phosphate [mitochondrion]

2433. dTTP uniport
   dTTP [extracellular] -> dTTP [cytoplasm]

2434. dTTP uniport (reversible)
   dTTP [cytoplasm] -> dTTP [extracellular]

2435. dUDP diffusion
   dUDP [cytoplasm] -> dUDP [nucleus]

2436. dUDP diffusion (reversible)
   dUDP [nucleus] -> dUDP [cytoplasm]

2437. farnesyl diphosphate transport
   farnesyl diphosphate [cytoplasm] -> farnesyl diphosphate [mitochondrion]

2438. farnesyl diphosphate transport (reversible)
   farnesyl diphosphate [mitochondrion] -> farnesyl diphosphate [cytoplasm]

2439. farnesyl diphosphate transport
   farnesyl diphosphate [cytoplasm] -> farnesyl diphosphate [lipid particle]

2440. farnesyl diphosphate transport (reversible)
   farnesyl diphosphate [lipid particle] -> farnesyl diphosphate [cytoplasm]

2441. fatty acid transport
   decanoate [cytoplasm] -> decanoate [peroxisome]

2442. fatty acid transport (reversible)
   decanoate [peroxisome] -> decanoate [cytoplasm]

2443. decanoate (n-C10:0) transport (reversible)
   decanoate [cytoplasm] -> decanoate [extracellular]

2444. decanoate (n-C10:0) transport
   decanoate [extracellular] -> decanoate [cytoplasm]

2445. fatty acid transport
   laurate [cytoplasm] -> laurate [peroxisome]
   Genes: PXA2 [I2H6Z5_TETBL] and PXA1 [I2H0U0_TETBL]

2446. fatty acid transport (reversible)
   laurate [peroxisome] -> laurate [cytoplasm]
   Genes: PXA2 [I2H6Z5_TETBL] and PXA1 [I2H0U0_TETBL]

2447. laurate transport, cytoplasm-ER membrane
   laurate [cytoplasm] -> laurate [endoplasmic reticulum membrane]

2448. laurate transport, ER membrane-lipid particle
   laurate [endoplasmic reticulum membrane] -> laurate [lipid particle]

2449. laurate transport, ER membrane-lipid particle (reversible)
   laurate [lipid particle] -> laurate [endoplasmic reticulum membrane]

2450. laurate transport, cytoplasm-ER membrane (reversible)
   laurate [endoplasmic reticulum membrane] -> laurate [cytoplasm]

2451. laurate (n-C12:0) transport (reversible)
   laurate [cytoplasm] -> laurate [extracellular]

2452. laurate (n-C12:0) transport
   laurate [extracellular] -> laurate [cytoplasm]

2453. fatty acid transport
   myristate [cytoplasm] -> myristate [peroxisome]
   Genes: PXA2 [I2H6Z5_TETBL] and PXA1 [I2H0U0_TETBL]

2454. fatty acid transport (reversible)
   myristate [peroxisome] -> myristate [cytoplasm]
   Genes: PXA2 [I2H6Z5_TETBL] and PXA1 [I2H0U0_TETBL]

2455. myristate transport, cytoplasm-ER membrane
   myristate [cytoplasm] -> myristate [endoplasmic reticulum membrane]

2456. myristate transport, ER membrane-lipid particle
   myristate [endoplasmic reticulum membrane] -> myristate [lipid particle]

2457. myristate transport, ER membrane-lipid particle (reversible)
   myristate [lipid particle] -> myristate [endoplasmic reticulum membrane]

2458. myristate transport, cytoplasm-ER membrane (reversible)
   myristate [endoplasmic reticulum membrane] -> myristate [cytoplasm]

2459. myristate (n-C14:0) transport (reversible)
   myristate [cytoplasm] -> myristate [extracellular]

2460. myristate (n-C14:0) transport
   myristate [extracellular] -> myristate [cytoplasm]

2461. fatty acid transport
   palmitate [cytoplasm] -> palmitate [peroxisome]
   Genes: PXA2 [I2H6Z5_TETBL] and PXA1 [I2H0U0_TETBL]

2462. fatty acid transport (reversible)
   palmitate [peroxisome] -> palmitate [cytoplasm]
   Genes: PXA2 [I2H6Z5_TETBL] and PXA1 [I2H0U0_TETBL]

2463. palmitate transport, cytoplasm-ER membrane
   palmitate [cytoplasm] -> palmitate [endoplasmic reticulum membrane]

2464. palmitate transport, cytoplasm-ER membrane (reversible)
   palmitate [endoplasmic reticulum membrane] -> palmitate [cytoplasm]

2465. hexadecanoate (n-C16:0) transport, cytoplasm-lipid particle
   palmitate [cytoplasm] -> palmitate [lipid particle]

2466. hexadecanoate (n-C16:0) transport, cytoplasm-lipid particle (reversible)
   palmitate [lipid particle] -> palmitate [cytoplasm]

2467. hexadecanoate (n-C16:0) transport (reversible)
   palmitate [cytoplasm] -> palmitate [extracellular]

2468. hexadecanoate (n-C16:0) transport
   palmitate [extracellular] -> palmitate [cytoplasm]

2469. palmitate transport, cell envelope-cytoplasm (reversible)
   palmitate [cytoplasm] -> palmitate [cell envelope]

2470. palmitate transport, cell envelope-cytoplasm
   palmitate [cell envelope] -> palmitate [cytoplasm]

2471. palmitate transport, mitochondrial membrane-cytoplasm (reversible)
   palmitate [cytoplasm] -> palmitate [mitochondrial membrane]

2472. palmitate transport, mitochondrial membrane-cytoplasm
   palmitate [mitochondrial membrane] -> palmitate [cytoplasm]

2473. fatty acid transport
   octanoate [cytoplasm] -> octanoate [peroxisome]

2474. fatty acid transport (reversible)
   octanoate [peroxisome] -> octanoate [cytoplasm]

2475. octanoate (n-C8:0) transport (reversible)
   octanoate [cytoplasm] -> octanoate [extracellular]

2476. octanoate (n-C8:0) transport
   octanoate [extracellular] -> octanoate [cytoplasm]

2477. glucose transport, vacuolar
   D-glucose [cytoplasm] -> D-glucose [vacuole]
   Genes: YBR241C [I2GYU8_TETBL]

2478. glucose transport, vacuolar (reversible)
   D-glucose [vacuole] -> D-glucose [cytoplasm]
   Genes: YBR241C [I2GYU8_TETBL]

2479. sucrose glucohydrolase (reversible), EC 3.2.1.10
   D-fructose + D-glucose -> H2O + sucrose  (cytoplasm)
   Genes: IMA2 [YOL157C]

2480. sucrose glucohydrolase, EC 3.2.1.10
   H2O + sucrose -> D-fructose + D-glucose  (cytoplasm)
   Genes: IMA2 [YOL157C]

2481. Probable metabolite transport protein YBR241C
   D-fructose [cytoplasm] -> D-fructose [vacuole]
   Genes: YBR241C [I2GYU8_TETBL]

2482. Probable metabolite transport protein YBR241C (reversible)
   D-fructose [vacuole] -> D-fructose [cytoplasm]
   Genes: YBR241C [I2GYU8_TETBL]

2483. D-Mannitol:NAD+ 2-oxidoreductase (reversible), EC 1.1.1.-
   D-fructose + H+ + NADH -> NAD + Mannitol  (cytoplasm)
   Genes: DSF1 [YEL070W]

2484. D-Mannitol:NAD+ 2-oxidoreductase, EC 1.1.1.-
   NAD + Mannitol -> D-fructose + H+ + NADH  (cytoplasm)
   Genes: DSF1 [YEL070W]

2485. Isomaltose 6-alpha-D-glucanohydrolase (reversible), EC 3.2.1.10
   D-glucose + alpha-D-Glucose -> H2O + Isomaltose  (cytoplasm)
   Genes: IMA2 [YOL157C]

2486. Isomaltose 6-alpha-D-glucanohydrolase, EC 3.2.1.10
   H2O + Isomaltose -> D-glucose + alpha-D-Glucose  (cytoplasm)
   Genes: IMA2 [YOL157C]

2487. Dextrin 6-alpha-D-glucanohydrolase (reversible), EC 3.2.1.10
   2 D-glucose -> 2 H2O + Dextrin  (cytoplasm)
   Genes: IMA2 [YOL157C]

2488. Dextrin 6-alpha-D-glucanohydrolase, EC 3.2.1.10
   2 H2O + Dextrin -> 2 D-glucose  (cytoplasm)
   Genes: IMA2 [YOL157C]

2489. beta-glucosidase (methyl-alpha-D-glucoside) (reversible), EC 3.2.1.21
   D-glucose + methanol -> H2O + methyl alpha-D-glucopyranoside  (cytoplasm)

2490. beta-glucosidase (methyl-alpha-D-glucoside), EC 3.2.1.21
   H2O + methyl alpha-D-glucopyranoside -> D-glucose + methanol  (cytoplasm)

2491. Methanol diffusion
   methanol [cytoplasm] -> methanol [extracellular]

2492. alpha-Methyl-D-glucoside transport via proton symport (reversible)
   H+ [cytoplasm] + methyl alpha-D-glucopyranoside [cytoplasm] -> H+ [extracellular] + methyl alpha-D-glucopyranoside [extracellular]

2493. alpha-Methyl-D-glucoside transport via proton symport
   H+ [extracellular] + methyl alpha-D-glucopyranoside [extracellular] -> H+ [cytoplasm] + methyl alpha-D-glucopyranoside [cytoplasm]

2494. Oligo-1,6-glucosidase IMA2 (EC 3.2.1.10) (Alpha-glucosidase) (Isomaltase 2) (reversible)
   2 alpha-D-Glucose -> H2O + Starch  (cytoplasm)
   Genes: IMA2 [YOL157C]

2495. Oligo-1,6-glucosidase IMA2 (EC 3.2.1.10) (Alpha-glucosidase) (Isomaltase 2)
   H2O + Starch -> 2 alpha-D-Glucose  (cytoplasm)
   Genes: IMA2 [YOL157C]

2496. stachyose synthase, EC 2.4.1.-
   sucrose + stachyose -> 2 raffinose  (cytoplasm)

2497. glycerol-3-phosphate shuttle
   glycerol 3-phosphate [cytoplasm] -> glycerol 3-phosphate [mitochondrion]

2498. glycerol 3-phosphate transport, mitochondrion-mitochondrial membrane
   glycerol 3-phosphate [mitochondrion] -> glycerol 3-phosphate [mitochondrial membrane]

2499. glycerol 3-phosphate transport, mitochondrion-mitochondrial membrane (reversible)
   glycerol 3-phosphate [mitochondrial membrane] -> glycerol 3-phosphate [mitochondrion]

2500. glycerol-3-phosphate shuttle (reversible)
   glycerol 3-phosphate [mitochondrion] -> glycerol 3-phosphate [cytoplasm]

2501. glycerol 3-phosphate transport, cytoplasm-ER membrane
   glycerol 3-phosphate [cytoplasm] -> glycerol 3-phosphate [endoplasmic reticulum membrane]

2502. glycerol 3-phosphate transport, cytoplasm-ER membrane (reversible)
   glycerol 3-phosphate [endoplasmic reticulum membrane] -> glycerol 3-phosphate [cytoplasm]

2503. glycerol 3-phosphate transport, cytoplasm-lipid particle
   glycerol 3-phosphate [cytoplasm] -> glycerol 3-phosphate [lipid particle]

2504. glycerol 3-phosphate transport, cytoplasm-lipid particle (reversible)
   glycerol 3-phosphate [lipid particle] -> glycerol 3-phosphate [cytoplasm]

2505. hydroxymethylglutaryl-CoA transport
   3-hydroxy-3-methylglutaryl-CoA [cytoplasm] -> 3-hydroxy-3-methylglutaryl-CoA [mitochondrion]

2506. hydroxymethylglutaryl-CoA transport (reversible)
   3-hydroxy-3-methylglutaryl-CoA [mitochondrion] -> 3-hydroxy-3-methylglutaryl-CoA [cytoplasm]

2507. hypoxanthine transport
   hypoxanthine [extracellular] -> hypoxanthine [cytoplasm]

2508. hypoxanthine transport (reversible)
   hypoxanthine [cytoplasm] -> hypoxanthine [extracellular]

2509. indole-3-acetaldehyde transport
   indol-3-ylacetaldehyde [cytoplasm] -> indol-3-ylacetaldehyde [mitochondrion]

2510. indole-3-acetaldehyde transport (reversible)
   indol-3-ylacetaldehyde [mitochondrion] -> indol-3-ylacetaldehyde [cytoplasm]

2511. indole-3-acetaldehyde transport
   indol-3-ylacetaldehyde [cytoplasm] -> indol-3-ylacetaldehyde [extracellular]

2512. indole-3-acetaldehyde transport (reversible)
   indol-3-ylacetaldehyde [extracellular] -> indol-3-ylacetaldehyde [cytoplasm]

2513. Indole-3-acetaldehyde:NAD+ oxidoreductase, EC 1.2.1.3
   H2O + indol-3-ylacetaldehyde + NAD -> 2 H+ + indole-3-acetate + NADH  (cytoplasm)
   Genes: HFD1 [I2H8M2_TETBL]

2514. indole-3-acetate transport
   indole-3-acetate [cytoplasm] -> indole-3-acetate [mitochondrion]

2515. indole-3-acetate transport (reversible)
   indole-3-acetate [mitochondrion] -> indole-3-acetate [cytoplasm]

2516. L-arabinitol transport
   L-arabinitol [extracellular] -> L-arabinitol [cytoplasm]

2517. L-arabinitol:NAD+ 4-oxidoreductase (L-xylulose-forming), EC 1.1.1.12
   L-arabinitol + NAD -> H+ + NADH + L-xylulose  (cytoplasm)

2518. L-arabinitol transport (reversible)
   L-arabinitol [cytoplasm] -> L-arabinitol [extracellular]

2519. L-arabinoase transport
   L-arabinose [extracellular] -> L-arabinose [cytoplasm]
   Genes: Tetrapisispora_blattae@Seq_1400 or HXT7 [YDR342C] or HXT4 [YHR092C]

2520. L-arabinoase transport (reversible)
   L-arabinose [cytoplasm] -> L-arabinose [extracellular]
   Genes: Tetrapisispora_blattae@Seq_1400 or HXT7 [YDR342C] or HXT4 [YHR092C]

2521. L-erythro-4-hydroxyglutamate transport
   erythro-4-hydroxy-L-glutamic acid [cytoplasm] -> erythro-4-hydroxy-L-glutamic acid [mitochondrion]

2522. L-erythro-4-hydroxyglutamate transport (reversible)
   erythro-4-hydroxy-L-glutamic acid [mitochondrion] -> erythro-4-hydroxy-L-glutamic acid [cytoplasm]

2523. L-erythro-4-hydroxyglutamate transport
   erythro-4-hydroxy-L-glutamic acid [cytoplasm] -> erythro-4-hydroxy-L-glutamic acid [peroxisome]

2524. L-erythro-4-hydroxyglutamate transport (reversible)
   erythro-4-hydroxy-L-glutamic acid [peroxisome] -> erythro-4-hydroxy-L-glutamic acid [cytoplasm]

2525. L-glutamate 5-semialdehyde dehydratase
   L-glutamic 5-semialdehyde -> 1-pyrroline-5-carboxylate + H+ + H2O  (cytoplasm)

2526. L-glutamate 5-semialdehyde dehydratase (reversible)
   1-pyrroline-5-carboxylate + H+ + H2O -> L-glutamic 5-semialdehyde  (cytoplasm)

2527. L-homoserine transport
   L-homoserine [extracellular] -> L-homoserine [cytoplasm]

2528. L-homoserine transport (reversible)
   L-homoserine [cytoplasm] -> L-homoserine [extracellular]

2529. L-sorbitol transport
   L-glucitol [extracellular] -> L-glucitol [cytoplasm]
   Genes: HXT15 [YDL245C] or HXT13 [YEL069C] or HXT16 [YJR158W] or HXT17 [YNR072W]

2530. L-sorbitol transport (reversible)
   L-glucitol [cytoplasm] -> L-glucitol [extracellular]
   Genes: HXT15 [YDL245C] or HXT13 [YEL069C] or HXT16 [YJR158W] or HXT17 [YNR072W]

2531. L-sorbose transport
   L-sorbose [extracellular] -> L-sorbose [cytoplasm]
   Genes: Tetrapisispora_blattae@Seq_1400 or HXT15 [YDL245C] or HXT7 [YDR342C] or HXT6 [YDR343C] or HXT3 [YDR345C] or HXT13 [YEL069C] or HXT10 [YFL011W] or HXT4 [YHR092C] or HXT1 [YHR094C] or HXT5 [I2GVJ5_TETBL] or HXT8 [YJL214W] or HXT9 [YJL219W] or HXT16 [YJR158W] or HXT2 [YMR011W] or HXT17 [YNR072W] or HXT11 [YOL156W]

2532. L-sorbose transport (reversible)
   L-sorbose [cytoplasm] -> L-sorbose [extracellular]
   Genes: Tetrapisispora_blattae@Seq_1400 or HXT15 [YDL245C] or HXT7 [YDR342C] or HXT6 [YDR343C] or HXT3 [YDR345C] or HXT13 [YEL069C] or HXT10 [YFL011W] or HXT4 [YHR092C] or HXT1 [YHR094C] or HXT5 [I2GVJ5_TETBL] or HXT8 [YJL214W] or HXT9 [YJL219W] or HXT16 [YJR158W] or HXT2 [YMR011W] or HXT17 [YNR072W] or HXT11 [YOL156W]

2533. mannan transport
   mannan [cytoplasm] -> mannan [endoplasmic reticulum]

2534. mannan transport (reversible)
   mannan [endoplasmic reticulum] -> mannan [cytoplasm]

2535. palmitoyl-CoA transport
   palmitoyl-CoA [cytoplasm] -> palmitoyl-CoA [endoplasmic reticulum]

2536. palmitoyl-CoA transport (reversible)
   palmitoyl-CoA [endoplasmic reticulum] -> palmitoyl-CoA [cytoplasm]

2537. palmitoyl-CoA transport, cytoplasm-ER membrane
   palmitoyl-CoA [cytoplasm] -> palmitoyl-CoA [endoplasmic reticulum membrane]

2538. palmitoyl-CoA transport, cytoplasm-ER membrane (reversible)
   palmitoyl-CoA [endoplasmic reticulum membrane] -> palmitoyl-CoA [cytoplasm]

2539. palmitoyl-CoA transport, cytoplasm-lipid particle
   palmitoyl-CoA [cytoplasm] -> palmitoyl-CoA [lipid particle]

2540. palmitoyl-CoA transport, cytoplasm-lipid particle (reversible)
   palmitoyl-CoA [lipid particle] -> palmitoyl-CoA [cytoplasm]

2541. PAP uniport
   adenosine 3',5'-bismonophosphate [extracellular] -> adenosine 3',5'-bismonophosphate [cytoplasm]

2542. PAP uniport (reversible)
   adenosine 3',5'-bismonophosphate [cytoplasm] -> adenosine 3',5'-bismonophosphate [extracellular]

2543. phenylacetaldehyde transport
   phenylacetaldehyde [cytoplasm] -> phenylacetaldehyde [extracellular]

2544. phenylacetaldehyde transport (reversible)
   phenylacetaldehyde [extracellular] -> phenylacetaldehyde [cytoplasm]

2545. phenylacetaldehyde transport
   phenylacetaldehyde [cytoplasm] -> phenylacetaldehyde [mitochondrion]

2546. phenylacetaldehyde transport (reversible)
   phenylacetaldehyde [mitochondrion] -> phenylacetaldehyde [cytoplasm]

2547. protoporphyrinogen IX transport
   protoporphyrinogen [cytoplasm] -> protoporphyrinogen [mitochondrion]

2548. protoporphyrinogen IX transport (reversible)
   protoporphyrinogen [mitochondrion] -> protoporphyrinogen [cytoplasm]

2549. PRPP transport
   PRPP [cytoplasm] -> PRPP [mitochondrion]

2550. PRPP transport (reversible)
   PRPP [mitochondrion] -> PRPP [cytoplasm]

2551. ATP phosphoribosyltransferase, EC 2.4.2.17
   ATP + PRPP -> diphosphate + 5-phosphoribosyl-ATP  (cytoplasm)

2552. phosphoribosyl-ATP pyrophosphatase, EC 1.1.1.23, 3.5.4.19, 3.6.1.31
   H2O + 5-phosphoribosyl-ATP -> diphosphate + H+ + 1-(5-phosphoribosyl)-5'-AMP  (cytoplasm)

2553. phosphoribosyl-AMP cyclohydrolase, EC 1.1.1.23, 3.5.4.19, 3.6.1.31
   H2O + 1-(5-phosphoribosyl)-5'-AMP -> 1-(5-phospho-D-ribosyl)-5-[(5-phospho-D-ribosylamino)methylideneamino]imidazole-4-carboxamide  (cytoplasm)

2554. pyridoxamine kinase
   ATP + pyridoxamine -> ADP + H+ + pyridoxamine 5'-phosphate  (cytoplasm)

2555. pyridoxamine phosphatase
   H2O + pyridoxamine 5'-phosphate -> phosphate + pyridoxamine  (cytoplasm)

2556. squalene transport
   squalene [cytoplasm] -> squalene [endoplasmic reticulum]

2557. squalene transport (reversible)
   squalene [endoplasmic reticulum] -> squalene [cytoplasm]

2558. squalene-2,3-epoxide transport
   (S)-2,3-epoxysqualene [endoplasmic reticulum] -> (S)-2,3-epoxysqualene [cytoplasm]

2559. squalene-2,3-epoxide transport (reversible)
   (S)-2,3-epoxysqualene [cytoplasm] -> (S)-2,3-epoxysqualene [endoplasmic reticulum]

2560. tryptophol transport
   tryptophol [cytoplasm] -> tryptophol [extracellular]

2561. tryptophol transport (reversible)
   tryptophol [extracellular] -> tryptophol [cytoplasm]

2562. tryptophol transport
   tryptophol [cytoplasm] -> tryptophol [mitochondrion]

2563. tryptophol transport (reversible)
   tryptophol [mitochondrion] -> tryptophol [cytoplasm]